EMBL GEMs Oceanobacillus limi IBRC M 10780: Membrane Lipid Metabolism
Organism: Oceanobacillus limi IBRC M 10780
50 reactions and 25 genes.
The model file names no subsystems; reactions are grouped by the subsystem or pathway that their identifiers have in BiGG, VMH, KEGG or MetaCyc, so a group may be only a fragment of its pathway.

1. Acyl-CoA dehydrogenase (butanoyl-CoA) (ACOAD1f), EC 1.3.99.3
   Butanoyl-CoA + FAD <=> Crotonoyl-CoA + FADH2  (cytosol)
   Genes: WP_090868234.1 or WP_090870064.1

2. 3-hydroxyacyl-CoA dehydratase (3-hydroxybutanoyl-CoA) (ECOAH1), EC 4.2.1.55
   (S)-3-Hydroxybutanoyl-CoA <=> Crotonoyl-CoA + H2O  (cytosol)
   Genes: WP_090869601.1 or WP_090870964.1 or WP_090871653.1

3. Acyl-CoA dehydrogenase (hexanoyl-CoA) (ACOAD2f), EC 1.3.99.3
   FAD + Hexanoyl-CoA (n-C6:0CoA) <=> FADH2 + Trans-Hex-2-enoyl-CoA  (cytosol)
   Genes: WP_090868234.1 or WP_090870064.1

4. 3-hydroxyacyl-CoA dehydratase (3-hydroxyhexanoyl-CoA) (ECOAH2), EC 4.2.1.74
   (S)-3-Hydroxyhexanoyl-CoA <=> H2O + Trans-Hex-2-enoyl-CoA  (cytosol)
   Genes: WP_090866729.1 or WP_090869601.1 or WP_090870399.1 or WP_090870964.1 or WP_090871653.1

5. Acyl-CoA dehydrogenase (octanoyl-CoA) (ACOAD3f), EC 1.3.99.3
   FAD + Octanoyl-CoA (n-C8:0CoA) <=> FADH2 + Trans-Oct-2-enoyl-CoA  (cytosol)
   Genes: WP_090868234.1

6. 3-hydroxyacyl-CoA dehydratase (3-hydroxyoctanoyl-CoA) (ECOAH3), EC 4.2.1.74
   (S)-3-Hydroxyoctanoyl-CoA <=> H2O + Trans-Oct-2-enoyl-CoA  (cytosol)
   Genes: WP_090866729.1 or WP_090869601.1 or WP_090870399.1 or WP_090870964.1 or WP_090871653.1

7. Acyl-CoA dehydrogenase (dodecanoyl-CoA) (ACOAD5f), EC 1.3.99.3
   Dodecanoyl-CoA (n-C12:0CoA) + FAD => Trans-Dodec-2-enoyl-CoA + FADH2  (cytosol)
   Genes: WP_090868234.1

8. 3-hydroxyacyl-CoA dehydratase (3-hydroxydodecanoyl-CoA) (ECOAH5), EC 4.2.1.74
   (S)-3-Hydroxydodecanoyl-CoA <=> Trans-Dodec-2-enoyl-CoA + H2O  (cytosol)
   Genes: WP_090869601.1 or WP_090870964.1 or WP_090871653.1

9. Acyl-CoA dehydrogenase (tetradecanoyl-CoA) (ACOAD6f), EC 1.3.99.3
   FAD + Tetradecanoyl-CoA (n-C14:0CoA) <=> FADH2 + Trans-Tetradec-2-enoyl-CoA  (cytosol)
   Genes: WP_090868234.1

10. 3-cis-2-trans-enoyl-CoA isomerase (CTECOAI6), EC 5.3.3.8
   Tetradecenoyl-CoA (n-C14:1CoA) <=> Trans-Tetradec-2-enoyl-CoA  (cytosol)
   Genes: WP_090869601.1 or WP_090871086.1 or WP_090871653.1

11. 3-hydroxyacyl-CoA dehydratase (3-hydroxytetradecanoyl-CoA) (ECOAH6), EC 4.2.1.74
   (S)-3-Hydroxytetradecanoyl-CoA <=> H2O + Trans-Tetradec-2-enoyl-CoA  (cytosol)
   Genes: WP_090866729.1 or WP_090869601.1 or WP_090870399.1 or WP_090870964.1 or WP_090871653.1

12. Acyl-CoA dehydrogenase (octadecanoyl-CoA) (ACOAD8f)
   FAD + Stearoyl-CoA (n-C18:0CoA) <=> FADH2 + Trans-Octadec-2-enoyl-CoA  (cytosol)
   Genes: WP_090868234.1

13. 3-cis-2-trans-enoyl-CoA isomerase (CTECOAI8), EC 5.3.3.8
   Octadecenoyl-CoA (n-C18:1CoA) <=> Trans-Octadec-2-enoyl-CoA  (cytosol)
   Genes: WP_090869601.1 or WP_090871086.1 or WP_090871653.1

14. 3-hydroxyacyl-CoA dehydratase (3-hydroxyoctadecanoyl-CoA) (ECOAH8), EC 4.2.1.134
   (S)-3-Hydroxyoctadecanoyl-CoA <=> H2O + Trans-Octadec-2-enoyl-CoA  (cytosol)
   Genes: WP_090869601.1 or WP_090871653.1

15. 3-cis-2-trans-enoyl-CoA isomerase (CTECOAI7), EC 5.3.3.8
   Hexadecenoyl-CoA (n-C16:1CoA) <=> Trans-Hexadec-2-enoyl-CoA  (cytosol)
   Genes: WP_090869601.1 or WP_090871086.1 or WP_090871653.1

16. Acyl-CoA dehydrogenase (hexadecanoyl-CoA) (ACOAD7f), EC 1.3.99.3
   FAD + Palmitoyl-CoA (n-C16:0CoA) <=> FADH2 + Trans-Hexadec-2-enoyl-CoA  (cytosol)
   Genes: WP_090868234.1

17. 3-hydroxyacyl-CoA dehydratase (3-hydroxyhexadecanoyl-CoA) (ECOAH7), EC 4.2.1.74
   (S)-3-Hydroxyhexadecanoyl-CoA <=> H2O + Trans-Hexadec-2-enoyl-CoA  (cytosol)
   Genes: WP_090866729.1 or WP_090869601.1 or WP_090870399.1 or WP_090870964.1 or WP_090871653.1

18. Acetyl-CoA C-acetyltransferase (ACACT1r), EC 2.3.1.9
   2 Acetyl-CoA <=> Acetoacetyl-CoA + CoA  (cytosol)
   Genes: WP_090867735.1 or WP_090872518.1

19. 3-hydroxyacyl-CoA dehydrogenase (acetoacetyl-CoA) (HACD1), EC 1.1.1.35
   Acetoacetyl-CoA + H+ + NADH <=> (S)-3-Hydroxybutanoyl-CoA + NAD+  (cytosol)
   Genes: WP_090870782.1

20. 3-hydroxyacyl-CoA dehydrogenase (acetoacetyl-CoA) (HACD1i), EC 1.1.1.35
   (S)-3-Hydroxybutanoyl-CoA + NAD+ => Acetoacetyl-CoA + H+ + NADH  (cytosol)
   Genes: WP_090871086.1 or WP_090871653.1

21. Acetyl-CoA C-acyltransferase (butanoyl-CoA) (r) (ACACT2r), EC 2.3.1.9
   Acetyl-CoA + Butanoyl-CoA <=> 3-Oxohexanoyl-CoA + CoA  (cytosol)
   Genes: WP_090867735.1 or WP_090869894.1

22. 3-hydroxyacyl-CoA dehydrogenase (3-oxohexanoyl-CoA) (HACD2), EC 1.1.1.35
   3-Oxohexanoyl-CoA + H+ + NADH <=> (S)-3-Hydroxyhexanoyl-CoA + NAD+  (cytosol)
   Genes: WP_090869896.1 or WP_090870782.1

23. 3-hydroxyacyl-CoA dehydrogenase (3-oxohexanoyl-CoA) (HACD2i), EC 1.1.1.35
   (S)-3-Hydroxyhexanoyl-CoA + NAD+ => 3-Oxohexanoyl-CoA + H+ + NADH  (cytosol)
   Genes: WP_090871086.1 or WP_090871653.1

24. Acetyl-CoA C-acyltransferase (hexanoyl-CoA) (r) (ACACT3r), EC 2.3.1.9
   Acetyl-CoA + Hexanoyl-CoA (n-C6:0CoA) <=> 3-Oxooctanoyl-CoA + CoA  (cytosol)
   Genes: WP_090867735.1 or WP_090869894.1

25. 3-hydroxyacyl-CoA dehydrogenase (3-oxooctanoyl-CoA) (HACD3), EC 1.1.1.35
   3-Oxooctanoyl-CoA + H+ + NADH <=> (S)-3-Hydroxyoctanoyl-CoA + NAD+  (cytosol)
   Genes: WP_090869896.1 or WP_090870782.1

26. 3-hydroxyacyl-CoA dehydrogenase (3-oxooctanoyl-CoA) (HACD3i), EC 1.1.1.35
   (S)-3-Hydroxyoctanoyl-CoA + NAD+ => 3-Oxooctanoyl-CoA + H+ + NADH  (cytosol)
   Genes: WP_090871086.1 or WP_090871653.1

27. Acetyl-CoA C-acyltransferase (octanoyl-CoA) (r) (ACACT4r), EC 2.3.1.9
   Acetyl-CoA + Octanoyl-CoA (n-C8:0CoA) <=> 3-Oxodecanoyl-CoA + CoA  (cytosol)
   Genes: WP_090867735.1 or WP_090869894.1

28. 3-hydroxyacyl-CoA dehydrogenase (3-oxodecanoyl-CoA) (HACD4), EC 1.1.1.35
   3-Oxodecanoyl-CoA + H+ + NADH <=> (S)-3-Hydroxydecanoyl-CoA + NAD+  (cytosol)
   Genes: WP_090869896.1 or WP_090870782.1

29. 3-hydroxyacyl-CoA dehydratase (3-hydroxydecanoyl-CoA) (ECOAH4), EC 4.2.1.74
   (S)-3-Hydroxydecanoyl-CoA <=> Trans-Dec-2-enoyl-CoA + H2O  (cytosol)
   Genes: WP_090866729.1 or WP_090869601.1 or WP_090870399.1 or WP_090870964.1 or WP_090871653.1

30. Acyl-CoA dehydrogenase (decanoyl-CoA) (ACOAD4f), EC 1.3.99.3
   Decanoyl-CoA (n-C10:0CoA) + FAD <=> Trans-Dec-2-enoyl-CoA + FADH2  (cytosol)
   Genes: WP_090868234.1

31. 3-hydroxyacyl-CoA dehydrogenase (3-oxodecanoyl-CoA) (HACD4i), EC 1.1.1.35
   (S)-3-Hydroxydecanoyl-CoA + NAD+ => 3-Oxodecanoyl-CoA + H+ + NADH  (cytosol)
   Genes: WP_090871086.1 or WP_090871653.1

32. Acetyl-CoA C-acyltransferase (decanoyl-CoA) (r) (ACACT5r), EC 2.3.1.9
   3-Oxododecanoyl-CoA + CoA => Acetyl-CoA + Decanoyl-CoA (n-C10:0CoA)  (cytosol)
   Genes: WP_090867735.1

33. Acetyl-CoA C-acyltransferase (dodecanoyl-CoA) (r) (ACACT6r), EC 2.3.1.9
   Acetyl-CoA + Dodecanoyl-CoA (n-C12:0CoA) <=> 3-Oxotetradecanoyl-CoA + CoA  (cytosol)
   Genes: WP_090867735.1

34. 3-hydroxyacyl-CoA dehydrogenase (3-oxotetradecanoyl-CoA) (HACD6), EC 1.1.1.35
   3-Oxotetradecanoyl-CoA + H+ + NADH <=> (S)-3-Hydroxytetradecanoyl-CoA + NAD+  (cytosol)
   Genes: WP_090869896.1 or WP_090870782.1

35. 3-hydroxyacyl-CoA dehydrogenase (3-oxotetradecanoyl-CoA) (HACD6i), EC 1.1.1.35
   (S)-3-Hydroxytetradecanoyl-CoA + NAD+ => 3-Oxotetradecanoyl-CoA + H+ + NADH  (cytosol)
   Genes: WP_090871086.1 or WP_090871653.1

36. Acetyl-CoA C-acyltransferase (tetradecanoyl-CoA) (r) (ACACT7r), EC 2.3.1.9
   Acetyl-CoA + Tetradecanoyl-CoA (n-C14:0CoA) <=> 3-Oxohexadecanoyl-CoA + CoA  (cytosol)
   Genes: WP_090867735.1 or WP_090869894.1

37. 3-hydroxyacyl-CoA dehydrogenase (3-oxohexadecanoyl-CoA) (HACD7), EC 1.1.1.35
   3-Oxohexadecanoyl-CoA + H+ + NADH <=> (S)-3-Hydroxyhexadecanoyl-CoA + NAD+  (cytosol)
   Genes: WP_090869896.1 or WP_090870782.1

38. 3-hydroxyacyl-CoA dehydrogenase (3-oxohexadecanoyl-CoA) (HACD7i), EC 1.1.1.35
   (S)-3-Hydroxyhexadecanoyl-CoA + NAD+ => 3-Oxohexadecanoyl-CoA + H+ + NADH  (cytosol)
   Genes: WP_090871086.1 or WP_090871653.1

39. Acetyl-CoA acyltransferase (hexadecanoyl-CoA), (r) (ACACT8r)
   3-Oxooctadecanoyl-CoA + CoA <=> Acetyl-CoA + Palmitoyl-CoA (n-C16:0CoA)  (cytosol)
   Genes: WP_090867735.1

40. Acetyl-CoA carboxylase (ACCOAC), EC 6.4.1.2
   Acetyl-CoA + ATP + Bicarbonate => ADP + H+ + Malonyl-CoA + Phosphate  (cytosol)
   Genes: (WP_090866727.1 and WP_090867038.1) or (WP_090866869.1 and WP_090867090.1 and WP_090867092.1 and WP_090870489.1 and WP_090870491.1)

41. Malonyl-CoA-ACP transacylase (MCOATA), EC 2.3.1.86
   Acyl carrier protein + Malonyl-CoA <=> CoA + Malonyl-[acyl-carrier protein]  (cytosol)

42. Beta-ketoacyl-ACP synthase (KAS14), EC 2.3.1.86
   Acetyl-ACP + H+ + Malonyl-[acyl-carrier protein] => Acyl carrier protein + Acetoacetyl-ACP + CO2  (cytosol)
   Genes: WP_090867387.1 or (WP_090867387.1 and WP_090868677.1)

43. Acetyl-CoA ACP transacylase (ACOATA), EC 2.3.1.86
   Acyl carrier protein + Acetyl-CoA <=> Acetyl-ACP + CoA  (cytosol)
   Genes: WP_090867387.1 or WP_090868677.1

44. Beta-ketoacyl-ACP synthase (2) (KAS15), EC 2.3.1.180
   Acetyl-CoA + H+ + Malonyl-[acyl-carrier protein] => Acetoacetyl-ACP + CO2 + CoA  (cytosol)
   Genes: WP_090867387.1 or (WP_090867387.1 and WP_090868677.1)

45. 3-hydroxy-myristoyl-ACP synthesis (KAS16)
   Dodecanoyl-ACP (n-C12:0ACP) + 2 H+ + Malonyl-[acyl-carrier protein] + NADPH => (R)-3-Hydroxytetradecanoyl-[acyl-carrier protein] + Acyl carrier protein + CO2 + NADP+  (cytosol)
   Genes: (WP_090867387.1 and WP_090867507.1) or (WP_090865586.1 and WP_090867387.1 and WP_090868677.1) or (WP_090866449.1 and WP_090867387.1 and WP_090868677.1)

46. Malonyl-ACP decarboxylase (MACPD), EC 4.1.1.87
   H+ + Malonyl-[acyl-carrier protein] => Acetyl-ACP + CO2  (cytosol)
   Genes: WP_090867387.1

47. 3-hydroxyacyl-CoA dehydrogenase (3-oxododecanoyl-CoA) (HACD5), EC 1.1.1.35
   3-Oxododecanoyl-CoA + H+ + NADH <=> (S)-3-Hydroxydodecanoyl-CoA + NAD+  (cytosol)
   Genes: WP_090869896.1 or WP_090870782.1

48. 3-hydroxyacyl-CoA dehydrogenase (3-oxododecanoyl-CoA) (HACD5i), EC 1.1.1.35
   (S)-3-Hydroxydodecanoyl-CoA + NAD+ => 3-Oxododecanoyl-CoA + H+ + NADH  (cytosol)
   Genes: WP_090871086.1 or WP_090871653.1

49. 3-hydroxyacyl-CoA dehydrogenase (3-oxooctadecanoyl-CoA), peroxisomal (HACD8), EC 1.1.1.35
   3-Oxooctadecanoyl-CoA + H+ + NADH <=> (S)-3-Hydroxyoctadecanoyl-CoA + NAD+  (cytosol)
   Genes: WP_090870782.1

50. 3-hydroxyacyl-CoA dehydrogenase (3-oxooctadecanoyl-CoA) (HACD8i), EC 1.1.1.35
   (S)-3-Hydroxyoctadecanoyl-CoA + NAD+ => 3-Oxooctadecanoyl-CoA + H+ + NADH  (cytosol)
   Genes: WP_090871086.1 or WP_090871653.1